A KEGG organism pathway
Organism: Streptomyces argyrophylli (Prokaryotes > Bacteria > Actinomycetota > Streptomyces)
Projected from a reference pathway through KEGG orthologs, so not all of it need apply to this organism.

## Reaction sequence 1 (genes listed for only part of it)
(1) L-Lysine => Cadaverine. L-Lysine <=> Cadaverine + CO2 (R00462, EC 4.1.1.18). Catalysed by lysine decarboxylase: desA (HKX69_21855).
(2) Cadaverine => N-Hydroxycadaverine. Cadaverine + FADH2 + Oxygen <=> N-Hydroxycadaverine + FAD + H2O (R13598, EC 1.14.13.-). Catalysed by putrescine/cadaverine/1,3-diaminopropane N-hydroxylase: HKX69_21850, HKX69_25890.
(3) N-Hydroxycadaverine => N1-Hydroxy-N1-succinylcadaverine. N-Hydroxycadaverine + Succinyl-CoA <=> N1-Hydroxy-N1-succinylcadaverine + CoA (R13599, EC 2.3.1.-). Catalysed by hydroxycadaverine acyltransferase: HKX69_21845.
(4) N1-Hydroxy-N1-succinylcadaverine => Desferrioxamine G1. 3 N1-Hydroxy-N1-succinylcadaverine + ATP <=> Desferrioxamine G1 + Diphosphate + AMP + H2O (R13601, EC 6.3.2.-). Catalysed by desferrioxamine E synthetase: HKX69_21840.
(5) Desferrioxamine G1 => Desferrioxamine E. Desferrioxamine G1 + ATP <=> Desferrioxamine E + Diphosphate + AMP (R13602, EC 2.3.1.-). Catalysed by desferrioxamine E synthetase: HKX69_21840.
(6) From the product of step 2: N-Hydroxycadaverine => N-Hydroxy-N-acetylcadaverine. N-Hydroxycadaverine + Acetyl-CoA <=> N-Hydroxy-N-acetylcadaverine + CoA (R13600). Catalysed by hydroxycadaverine acyltransferase: HKX69_21845.
(7) N-Hydroxy-N-acetylcadaverine + N1-Hydroxy-N1-succinylcadaverine => Deferoxamine. Reaction R13603. No gene is listed for this step.

## Further reactions
  O-Phospho-L-serine => N-[(2S)-2-Amino-2-carboxyethyl]-L-glutamate. O-Phospho-L-serine + L-Glutamate <=> N-[(2S)-2-Amino-2-carboxyethyl]-L-glutamate + Orthophosphate (R11705, EC 2.5.1.140). Catalysed by N-(2-amino-2-carboxyethyl)-L-glutamate synthase: sbnA (HKX69_00655), sbnA (HKX69_07770), sbnA (HKX69_13420).
  Links L-Aspartate 4-semialdehyde and L-2,4-Diaminobutanoate. L-Glutamate + L-Aspartate 4-semialdehyde <=> 2-Oxoglutarate + L-2,4-Diaminobutanoate (R06977, EC 2.6.1.76). Catalysed by diaminobutyrate-2-oxoglutarate transaminase: HKX69_08690, ectB (HKX69_26730).
  Links L-2,4-Diaminobutanoate and 1,3-Diaminopropane. L-2,4-Diaminobutanoate <=> 1,3-Diaminopropane + CO2 (R07650, EC 4.1.1.86). Catalysed by L-2,4-diaminobutyrate decarboxylase: HKX69_25885.

Name of this pathway: Biosynthesis of various siderophores - Streptomyces argyrophylli
KEGG pathway sarg00975
Class: Metabolism > Biosynthesis of other secondary metabolites

## Modules complete in this genome
  Deferoxamine biosynthesis, lysine => deferoxamine E/B (M01053)
